Pathway: Cobalamin transport and metabolism - Pseudoblastomonas flavescens
KEGG pathway aflv04980
Organism: Pseudoblastomonas flavescens (Prokaryotes > Bacteria > Alphaproteobacteria > Pseudoblastomonas)
Projected from a reference pathway through KEGG orthologs, so not all of it need apply to this organism.
Class: Organismal Systems > Digestive system

## Interactions and regulation (reference wiring, genes placed by orthology)
Key: -> activation, -| inhibition, => induced expression, =| repressed expression, --- binding, -+- dissociation, ..> indirect effect, -/- lost interaction, ... state change.
QQW98_04095 [MMAB] -> Cob(II)alamin (binding/association)
Cobamide coenzyme -> scpA

## Genes
QQW98_04095: cob(I)yrinic acid a,c-diamide adenosyltransferase [K00798; EC 2.5.1.17]
scpA (QQW98_13085): methylmalonyl-CoA mutase [K01847; EC 5.4.99.2]
metH (QQW98_00265): methionine synthase [K00548; EC 2.1.1.13]
